A KEGG organism pathway
Organism: Theileria equi (Eukaryotes > Protists > Alveolates > Apicomplexans)
The steps and any description are KEGG's general ones. This genome's genes are matched to them by orthology.

## Interactions and regulation (reference wiring, genes placed by orthology)
  Key: -> activation, -| inhibition, => induced expression, =| repressed expression, --- binding, -+- dissociation, ..> indirect effect, -/- lost interaction, ... state change.
  BEWA_041270 [PABPC] -> BEWA_007320 [CNOT7_8]

## Genes
  BEWA_031400: hypothetical protein [K07573]
  BEWA_018090: hypothetical protein [K03679]
  BEWA_016860: hypothetical protein [K03681]
  BEWA_007120: hypothetical protein [K12586]
  BEWA_040760: exosome complex exonuclease rrp42, putative [K12589]
  BEWA_030480: exosome complex exonuclease RRP41, putative [K11600]
  BEWA_040860: hypothetical protein [K12590]
  BEWA_051350: 3' exoribonuclease family, domain 1 containing protein [K03678]
  BEWA_014240: 3'-5' exonuclease domain containing protein [K12591; EC 3.1.13.-]
  BEWA_020220: nucleotidyltransferase domain containing protein [K03514; EC 2.7.7.19]
  BEWA_022720: DEAD/DEAH box helicase domain containing protein [K12598; EC 5.6.2.6]
  BEWA_044040: hypothetical protein [K12604]
  BEWA_022600: hypothetical protein [K12604]
  BEWA_009250: hypothetical protein [K12605]
  BEWA_036160: hypothetical protein [K12580]
  BEWA_031000: hypothetical protein [K10643; EC 2.3.2.27]
  BEWA_007320: CAF1 family ribonuclease domain-containing protein [K12581]
  BEWA_021980: cell differentiation protein rcd1, putative [K12606]
  BEWA_024800: hypothetical protein [K01148; EC 3.1.13.4]
  BEWA_041270: polyadenylate-binding protein, putative [K13126]
  BEWA_021930: exonuclease family member protein [K12571; EC 3.1.13.4]
  BEWA_016710: hypothetical protein [K12613; EC 3.6.1.62]
  BEWA_024210: DEAD box ATP-dependent RNA helicase family member protein [K12614; EC 5.6.2.7]
  BEWA_041220: hypothetical protein [K12620]
  BEWA_005680: LSM domain-containing protein [K12621]
  BEWA_018280: U6 small nuclear ribonucleoprotein, putative [K12622]
  BEWA_011880: U6 snRNA-associated protein, putative [K12623]
  BEWA_039360: U6 small nuclear ribonucleoprotein E, putative [K12624]
  BEWA_042060: small nuclear ribonucleoprotein f, putative [K12625]
  BEWA_052600: small nuclear ribonucleoprotein G, putative [K12626]
  BEWA_013830: U6 snRNA-associated Sm-like protein LSm8, putative [K12627]
  BEWA_009590: enolase, putative [K01689; EC 4.2.1.11]
  BEWA_026430: DnaK family member protein [K04043]
  BEWA_028020: heat shock protein 60, putative [K04077; EC 5.6.1.7]
  BEWA_050490: chaperonin 60 kDa, putative [K04077; EC 5.6.1.7]

Name of this pathway: RNA degradation - Theileria equi
KEGG pathway beq03018
Class: Genetic Information Processing > Folding, sorting and degradation
